Pentose and glucuronate interconversions - Yinghuangia sp. ASG 101
KEGG pathway yia00040
Organism: Yinghuangia sp. ASG 101 (Prokaryotes > Bacteria > Actinomycetota > Yinghuangia)
Projected from a reference pathway through KEGG orthologs, so not all of it need apply to this organism.
Class: Metabolism > Carbohydrate metabolism

Reactions:
UDP-glucose <=> UDP-glucuronate. UDP-glucose + H2O + 2 NAD+ <=> UDP-glucuronate + 2 NADH + 2 H+ (R00286, EC 1.1.1.22). Catalysed by UDPglucose 6-dehydrogenase: LO772_21500.
beta-D-Glucuronoside => D-Glucuronate. H2O + beta-D-Glucuronoside <=> D-Glucuronate + Alcohol (R01478, EC 3.2.1.31). Catalysed by beta-glucuronidase: uidA (LO772_29250).
Xylitol <=> D-Xylulose. Xylitol + NAD+ <=> D-Xylulose + NADH + H+ (R01896, EC 1.1.1.14). Catalysed by L-iditol 2-dehydrogenase: LO772_34825.
D-Xylulose <=> D-Xylulose 5-phosphate. ATP + D-Xylulose <=> ADP + D-Xylulose 5-phosphate (R01639, EC 2.7.1.17). Catalysed by xylulokinase: xylB (LO772_06405), LO772_11190.
D-Glucose 1-phosphate => UDP-glucose. UTP + D-Glucose 1-phosphate <=> Diphosphate + UDP-glucose (R00289, EC 2.7.7.9). Catalysed by UTP--glucose-1-phosphate uridylyltransferase: LO772_20530.
D-Glucuronate <=> D-Fructuronate (R01482, EC 5.3.1.12). Catalysed by glucuronate isomerase: uxaC (LO772_06425).
D-Fructuronate <=> D-Mannonate. D-Mannonate + NAD+ <=> D-Fructuronate + NADH + H+ (R02454, EC 1.1.1.57). Catalysed by fructuronate reductase: LO772_06420.
D-Galacturonate <=> D-Tagaturonate (R01983, EC 5.3.1.12). Catalysed by glucuronate isomerase: uxaC.
L-Xylulose <=> L-Xylulose 1-phosphate. ATP + L-Xylulose <=> ADP + L-Xylulose 1-phosphate (R01902, EC 2.7.1.5). Catalysed by rhamnulokinase: LO772_19525.
L-Xylulose <=> L-Lyxose (R01906, EC 5.3.1.-). Catalysed by L-rhamnose isomerase / sugar isomerase: rhaI (LO772_19510).
D-Xylose <=> D-Xylulose (R01432, EC 5.3.1.5). Catalysed by xylose isomerase: xylA (LO772_06400).
D-Ribulose 5-phosphate <=> D-Xylulose 5-phosphate (R01529, EC 5.1.3.1). Catalysed by ribulose-phosphate 3-epimerase: rpe (LO772_05350), LO772_27185.
D-Ribulose 1-phosphate <=> Glycerone phosphate + Glycolaldehyde (R12696, EC 4.1.2.17). Catalysed by L-fuculose-phosphate aldolase: LO772_09660.
L-Arabinose <=> L-Ribulose (R01761, EC 5.3.1.4). Catalysed by L-arabinose isomerase: LO772_19520.
